Organism: Thalassovita mediterranea. Proteins placed by automatic annotation (unreviewed entries).

Sub-pathway: (S)-tetrahydrodipicolinate from L-aspartate
Step 1 of 4: aspartate kinase (EC 2.7.2.4). Genes: ask (TM5383_02970, A0A0P1H5T5)
  L-aspartate + ATP = 4-phospho-L-aspartate + ADP [RHEA:23776]
Step 2 of 4: aspartate-semialdehyde dehydrogenase (EC 1.2.1.11). Genes: asd2 (TM5383_02531, A0A0P1H3V9)
  L-aspartate 4-semialdehyde + phosphate + NADP(+) = 4-phospho-L-aspartate + NADPH + H(+) [RHEA:24284]
Step 3 of 4: 4-hydroxy-tetrahydrodipicolinate synthase (EC 4.3.3.7). Genes: dapA (TM5383_02450, A0A0P1GRT6)
  L-aspartate 4-semialdehyde + pyruvate = (2S,4S)-4-hydroxy-2,3,4,5-tetrahydrodipicolinate + H2O + H(+) [RHEA:34171]
Step 4 of 4: 4-hydroxy-tetrahydrodipicolinate reductase (EC 1.17.1.8). Genes: dapB (TM5383_02396, A0A0P1HE93)
  (S)-2,3,4,5-tetrahydrodipicolinate + NADP(+) + H2O = (2S,4S)-4-hydroxy-2,3,4,5-tetrahydrodipicolinate + NADPH + H(+) [RHEA:35331]
  (S)-2,3,4,5-tetrahydrodipicolinate + NAD(+) + H2O = (2S,4S)-4-hydroxy-2,3,4,5-tetrahydrodipicolinate + NADH + H(+) [RHEA:35323]

Sub-pathway: LL-2,6-diaminopimelate from (S)-tetrahydrodipicolinate (succinylase route)
Step 1 of 3: 2,3,4,5-tetrahydropyridine-2,6-dicarboxylate N-succinyltransferase (EC 2.3.1.117). Genes: dapD (TM5383_01665, A0A0P1GPU4)
  (S)-2,3,4,5-tetrahydrodipicolinate + succinyl-CoA + H2O = (S)-2-succinylamino-6-oxoheptanedioate + CoA [RHEA:17325]
Step 3 of 3: succinyl-diaminopimelate desuccinylase (EC 3.5.1.18). Genes: dapE_2 (TM5383_01659, A0A0P1HBV6)
  N-succinyl-(2S,6S)-2,6-diaminopimelate + H2O = (2S,6S)-2,6-diaminopimelate + succinate [RHEA:22608]

Sub-pathway: DL-2,6-diaminopimelate from LL-2,6-diaminopimelate
Step 1 of 1: diaminopimelate epimerase (EC 5.1.1.7). Genes: dapF (TM5383_02352, A0A0P1GQZ4)
  (2S,6S)-2,6-diaminopimelate = meso-2,6-diaminopimelate [RHEA:15393]

Sub-pathway: L-lysine from DL-2,6-diaminopimelate
Step 1 of 1: diaminopimelate decarboxylase (EC 4.1.1.20). Genes: lysA (TM5383_01882, A0A0P1GQJ3)
  meso-2,6-diaminopimelate + H(+) = L-lysine + CO2 [RHEA:15101]

Pathway: L-lysine biosynthesis via DAP pathway (amino-acid biosynthesis) in Thalassovita mediterranea.
